A KEGG organism pathway
Organism: Xanthomonas axonopodis Xac29-1 (Prokaryotes > Bacteria > other Gammaproteobacteria > Xanthomonas)
The steps and any description are KEGG's general ones. This genome's genes are matched to them by orthology.
Only part of this genome's gene assignments is listed here.

Reaction sequence 1:
1) Cob(II)yrinate a,c diamide => Adenosyl cobyrinate a,c diamide. 2 ATP + 2 Cob(II)yrinate a,c diamide + [Reduced NADPH---hemoprotein reductase] <=> 2 Triphosphate + 2 Adenosyl cobyrinate a,c diamide + [Oxidized NADPH---hemoprotein reductase] (R12184, EC 2.5.1.17). Catalysed by cob(I)alamin adenosyltransferase: XAC29_04430; cob(I)alamin adenosyltransferase: XAC29_16235.
2) Adenosyl cobyrinate a,c diamide => Adenosyl cobyrinate hexaamide. Adenosyl cobyrinate a,c diamide + 4 L-Glutamine + 4 ATP + 4 H2O <=> Adenosyl cobyrinate hexaamide + 4 L-Glutamate + 4 Orthophosphate + 4 ADP (R05225, EC 6.3.5.10). Catalysed by adenosylcobyric acid synthase: XAC29_16220.
3) Adenosyl cobyrinate hexaamide => Adenosyl cobinamide. ATP + Adenosyl cobyrinate hexaamide + (R)-1-Aminopropan-2-ol <=> ADP + Orthophosphate + Adenosyl cobinamide (R07302, EC 6.3.1.10). Catalysed by adenosylcobinamide-phosphate synthase: XAC29_16230.
4) Adenosyl cobinamide => Adenosyl cobinamide phosphate. Adenosyl cobinamide + ATP <=> Adenosyl cobinamide phosphate + ADP (R05221, EC 2.7.1.156). Catalysed by adenosylcobinamide kinase / adenosylcobinamide-phosphate guanylyltransferase: cobU (XAC29_16215). Alternatively: Adenosyl cobinamide + GTP <=> Adenosyl cobinamide phosphate + GDP (R06558, EC 2.7.1.156). Catalysed by adenosylcobinamide kinase / adenosylcobinamide-phosphate guanylyltransferase: cobU.
* Alternative to steps 3-4: Adenosyl cobyrinate hexaamide => Adenosyl cobinamide phosphate. Adenosyl cobyrinate hexaamide + D-1-Aminopropan-2-ol O-phosphate + ATP <=> Adenosyl cobinamide phosphate + ADP + Orthophosphate (R06529, EC 6.3.1.10). Catalysed by adenosylcobinamide-phosphate synthase: XAC29_16230.
5) Adenosyl cobinamide phosphate => Adenosine-GDP-cobinamide. Adenosyl cobinamide phosphate + GTP <=> Adenosine-GDP-cobinamide + Diphosphate (R05222, EC 2.7.7.62). Catalysed by adenosylcobinamide kinase / adenosylcobinamide-phosphate guanylyltransferase: cobU.
6) New starting compound: Dimethylbenzimidazole => N1-(5-Phospho-alpha-D-ribosyl)-5,6-dimethylbenzimidazole. Nicotinate D-ribonucleotide + Dimethylbenzimidazole <=> Nicotinate + N1-(5-Phospho-alpha-D-ribosyl)-5,6-dimethylbenzimidazole + H+ (R04148, EC 2.4.2.21). Catalysed by nicotinate-nucleotide--dimethylbenzimidazole phosphoribosyltransferase: cobT (XAC29_16210).
7) N1-(5-Phospho-alpha-D-ribosyl)-5,6-dimethylbenzimidazole => alpha-Ribazole. N1-(5-Phospho-alpha-D-ribosyl)-5,6-dimethylbenzimidazole + H2O <=> alpha-Ribazole + Orthophosphate (R04594, EC 3.1.3.73). Catalysed by alpha-ribazole phosphatase: XAC29_16205.
8) Adenosine-GDP-cobinamide + alpha-Ribazole => Cobamide coenzyme. Cobamide coenzyme + GMP <=> Adenosine-GDP-cobinamide + alpha-Ribazole (R05223, EC 2.7.8.26). Catalysed by adenosylcobinamide-GDP ribazoletransferase: cobS (XAC29_16200).

Reaction sequence 2 (genes listed for only part of it):
1) L-Glutamate => L-Glutamyl-tRNA(Glu). tRNA(Glu) + L-Glutamate + ATP <=> L-Glutamyl-tRNA(Glu) + Diphosphate + AMP (R05578, EC 6.1.1.17). Catalysed by glutamyl-tRNA synthetase: gltX (XAC29_14515).
2) L-Glutamyl-tRNA(Glu) => (S)-4-Amino-5-oxopentanoate. L-Glutamyl-tRNA(Glu) + NADPH + H+ <=> (S)-4-Amino-5-oxopentanoate + tRNA(Glu) + NADP+ (R04109, EC 1.2.1.70). Catalysed by glutamyl-tRNA reductase: hemA (XAC29_04805).
3) (S)-4-Amino-5-oxopentanoate => 5-Aminolevulinate. 5-Aminolevulinate <=> (S)-4-Amino-5-oxopentanoate (R02272, EC 5.4.3.8). Catalysed by glutamate-1-semialdehyde 2,1-aminomutase: XAC29_17410, XAC29_21395.
4) 5-Aminolevulinate => Porphobilinogen. 2 5-Aminolevulinate <=> Porphobilinogen + 2 H2O (R00036, EC 4.2.1.24). Catalysed by porphobilinogen synthase: XAC29_20360.
5) Porphobilinogen => Hydroxymethylbilane. 4 Porphobilinogen + H2O <=> Hydroxymethylbilane + 4 Ammonia (R00084, EC 2.5.1.61). Catalysed by hydroxymethylbilane synthase: hemC (XAC29_03165).
6) Hydroxymethylbilane => Uroporphyrinogen III. Hydroxymethylbilane <=> Uroporphyrinogen III + H2O (R03165, EC 4.2.1.75). Catalysed by uroporphyrinogen-III synthase: XAC29_01115.
7) Uroporphyrinogen III => Coproporphyrinogen III. Uroporphyrinogen III <=> Coproporphyrinogen III + 4 CO2 (R03197, EC 4.1.1.37). Catalysed by uroporphyrinogen decarboxylase: hemE (XAC29_15325).
8) Coproporphyrinogen III => Protoporphyrinogen IX. Coproporphyrinogen III + Oxygen <=> Protoporphyrinogen IX + 2 CO2 + 2 H2O (R03220, EC 1.3.3.3). Catalysed by coproporphyrinogen III oxidase: XAC29_20700.
9) Protoporphyrinogen IX => Protoporphyrin. Reaction R03222 or R09489 or R12605.
10) Protoporphyrin => Heme. Protoporphyrin + Fe2+ <=> Heme + 2 H+ (R00310, EC 4.98.1.1). Catalysed by protoporphyrin/coproporphyrin ferrochelatase: hemH (XAC29_21280).

Reaction sequence 3:
1) L-Glutamyl-tRNA(Glu) => (S)-4-Amino-5-oxopentanoate. Reaction R04109 (hemA), as in step 2 of reaction sequence 2.
2) (S)-4-Amino-5-oxopentanoate => 5-Aminolevulinate. Reaction R02272 (XAC29_17410, XAC29_21395), as in step 3 of reaction sequence 2.
3) 5-Aminolevulinate => Porphobilinogen. Reaction R00036 (XAC29_20360), as in step 4 of reaction sequence 2.
4) Porphobilinogen => Hydroxymethylbilane. Reaction R00084 (hemC), as in step 5 of reaction sequence 2.
5) Hydroxymethylbilane => Uroporphyrinogen III. Reaction R03165 (XAC29_01115), as in step 6 of reaction sequence 2.
6) Uroporphyrinogen III => Precorrin 2. 2 S-Adenosyl-L-methionine + Uroporphyrinogen III <=> 2 S-Adenosyl-L-homocysteine + Precorrin 2 (R03194, EC 2.1.1.107). Catalysed by uroporphyrin-III C-methyltransferase / precorrin-2 dehydrogenase / sirohydrochlorin ferrochelatase: XAC29_17020; uroporphyrin-III C-methyltransferase: XAC29_10905; uroporphyrin-III C-methyltransferase: XAC29_01110.
7) Precorrin 2 => Sirohydrochlorin. Precorrin 2 + NAD+ <=> Sirohydrochlorin + NADH + H+ (R03947, EC 1.3.1.76). Catalysed by uroporphyrin-III C-methyltransferase / precorrin-2 dehydrogenase / sirohydrochlorin ferrochelatase: XAC29_17020; precorrin-2 dehydrogenase: XAC29_10915.
8) Sirohydrochlorin => Siroheme. Siroheme + 2 H+ <=> Fe2+ + Sirohydrochlorin (R02864, EC 4.99.1.4). Catalysed by uroporphyrin-III C-methyltransferase / precorrin-2 dehydrogenase / sirohydrochlorin ferrochelatase: XAC29_17020.

Further reactions:
* Coproporphyrin III => Fe-coproporphyrin III. Fe-coproporphyrin III + 2 H+ <=> Coproporphyrin III + Fe2+ (R11329, EC 4.99.1.9). Catalysed by protoporphyrin/coproporphyrin ferrochelatase: hemH.
* Cob(I)yrinate a,c diamide => Adenosyl cobyrinate a,c diamide. Cob(I)yrinate a,c diamide + ATP <=> Adenosyl cobyrinate a,c diamide + Triphosphate (R05220, EC 2.5.1.17). Catalysed by cob(I)alamin adenosyltransferase: XAC29_04430; cob(I)alamin adenosyltransferase: XAC29_16235.
* Uroporphyrinogen I => Coproporphyrinogen I. Uroporphyrinogen I <=> Coproporphyrinogen I + 4 CO2 (R04972, EC 4.1.1.37). Catalysed by uroporphyrinogen decarboxylase: hemE.
* Fe2+ => Fe3+. Oxygen + 4 Fe2+ + 4 H+ <=> 4 Fe3+ + 2 H2O (R00078, EC 1.16.3.1). Catalysed by bacterioferritin: XAC29_02510, XAC29_05780, XAC29_07260.
* Heme => Heme O. Heme + H2O + trans,trans-Farnesyl diphosphate <=> Heme O + Diphosphate (R07411, EC 2.5.1.141). Catalysed by heme o synthase: XAC29_19710.
* Heme O => Heme A. Heme O + H2O + 2 Acceptor <=> Heme A + 2 Reduced acceptor (R07412, EC 1.17.99.9). Catalysed by heme a synthase: XAC29_19715.
* Cob(I)alamin => Cobamide coenzyme. ATP + Cob(I)alamin <=> Triphosphate + Cobamide coenzyme (R01492, EC 2.5.1.17). Catalysed by cob(I)alamin adenosyltransferase: XAC29_04430; cob(I)alamin adenosyltransferase: XAC29_16235.
* Cobinamide => Adenosyl cobinamide. ATP + Cobinamide <=> Triphosphate + Adenosyl cobinamide (R07268, EC 2.5.1.17). Catalysed by cob(I)alamin adenosyltransferase: XAC29_04430; cob(I)alamin adenosyltransferase: XAC29_16235.

The pathway described above: Porphyrin metabolism - Xanthomonas axonopodis Xac29-1
KEGG pathway xao00860
Class: Metabolism > Metabolism of cofactors and vitamins

Porphyrins are a group of chemical compounds with the backbone ring structure consisting of four linked pyrrole units. Metal complexes of porphyrins, as well as those of corrinoids with the one-carbon shorter ring structure, play important biological roles. They include iron-containing heme, magnesium-containing chlorophyll, nickel-containing coenzyme F430 and cobalt-containing cobamide (such as vitamin B12 coenzyme) as shown in this map.

Modules complete in this genome:
* Heme biosynthesis, plants and bacteria, glutamate => heme (M00121)
* Cobalamin biosynthesis, cobyrinate a,c-diamide => cobalamin (M00122)
* Siroheme biosynthesis, glutamyl-tRNA => siroheme (M00846)
